Butanoate metabolism in Pediococcus acidilactici ERR2221293
Subsystem of AGORA2 Pediococcus acidilactici ERR2221293, a genome-scale metabolic model of Pediococcus acidilactici ERR2221293, version 2.01. It holds 5 reactions and 7 genes.
Reactions are grouped by the subsystem they have in other AGORA2 strains.

1. acetolactate decarboxylase, EC 4.1.1.5
   (S)-2-Acetolactate + H+ → (R)-Acetoin + CO2  (cytoplasm)
   Genes: ERR2221293.contigs.RAST.CDS.643

2. acetoin dehydrogenase complex, EC 2.3.1.190
   (R)-Acetoin + CoA + NAD+ ⇌ Acetaldehyde + Acetyl-CoA + H+ + NADH  (cytoplasm)
   Genes: ERR2221293.contigs.RAST.CDS.953 and ERR2221293.contigs.RAST.CDS.952 and ERR2221293.contigs.RAST.CDS.955 and ERR2221293.contigs.RAST.CDS.954

3. R R butanediol dehydrogenase, EC 1.1.1.4
   R R 2 3 Butanediol + NAD+ ⇌ (R)-Acetoin + H+ + NADH  (cytoplasm)
   Genes: ERR2221293.contigs.RAST.CDS.771

4. succinate-semialdehyde dehydrogenase (NAD), reversible, EC 1.2.1.16, 1.2.1.24
   H2O + NAD+ + Succinic semialdehyde ⇌ 2 H+ + NADH + Succinate  (cytoplasm)
   Genes: ERR2221293.contigs.RAST.CDS.885

5. succinate-semialdehyde dehydrogenase (NADP), reversible, EC 1.2.1.16
   H2O + NADP+ + Succinic semialdehyde ⇌ 2 H+ + NADPH + Succinate  (cytoplasm)
   Genes: ERR2221293.contigs.RAST.CDS.885

Genes: ERR2221293.contigs.RAST.CDS.643, ERR2221293.contigs.RAST.CDS.953, ERR2221293.contigs.RAST.CDS.952, ERR2221293.contigs.RAST.CDS.955, ERR2221293.contigs.RAST.CDS.954, ERR2221293.contigs.RAST.CDS.771, ERR2221293.contigs.RAST.CDS.885